Organism: Dissulfurimicrobium hydrothermale Sh68, genome GCF_022026155.1 (Other_Bacteria); 2 of 7 orthologous groups of one pathway present.

- NfnB, Malonic semialdehyde reductase (COG0778; EC 1.1.1.298): LGS26_RS06575 (WP_237888099.1, 173 aa), LGS26_RS09510 (WP_237888630.1, 283 aa)
  3-hydroxypropanoate + NADP(+) = 3-oxopropanoate + NADPH + H(+)
- RutF, NADH-flavin reductase (COG1853; EC 1.5.1.42): LGS26_RS00495 (WP_237888745.1, 156 aa)
  FMNH2 + NAD(+) = FMN + NADH + 2 H(+)
Not found in this genome: SsuD (COG2141), PncA (COG1335), RidA (COG0251), YdfG (COG4221), UraA (COG2233)

Pathway or system: Pyrimidine degradation.
